A KEGG organism pathway
Organism: Escherichia fergusonii (Prokaryotes > Bacteria > Enterobacteria > Escherichia)
The steps and any description are KEGG's general ones. This genome's genes are matched to them by orthology.

[Reactions]
* 5-Carboxy-2-pentenoyl-CoA => (3S)-3-Hydroxyadipyl-CoA. 5-Carboxy-2-pentenoyl-CoA + H2O <=> (3S)-3-Hydroxyadipyl-CoA (R06942, EC 4.2.1.17). Catalysed by enoyl-CoA hydratase: paaF (EFER_1603); 3-hydroxyacyl-CoA dehydrogenase / enoyl-CoA hydratase / 3-hydroxybutyryl-CoA epimerase: yfcX (EFER_0823); 3-hydroxyacyl-CoA dehydrogenase / enoyl-CoA hydratase / 3-hydroxybutyryl-CoA epimerase / enoyl-CoA isomerase: fadB (EFER_3635).
* (3S)-3-Hydroxyadipyl-CoA => 3-Oxoadipyl-CoA. (3S)-3-Hydroxyadipyl-CoA + NAD+ <=> 3-Oxoadipyl-CoA + NADH + H+ (R06941, EC 1.1.1.35). Catalysed by 3-hydroxyacyl-CoA dehydrogenase / enoyl-CoA hydratase / 3-hydroxybutyryl-CoA epimerase: yfcX; 3-hydroxyacyl-CoA dehydrogenase / enoyl-CoA hydratase / 3-hydroxybutyryl-CoA epimerase / enoyl-CoA isomerase: fadB.

This pathway is Caprolactam degradation - Escherichia fergusonii.
KEGG pathway efe00930
Class: Metabolism > Xenobiotics biodegradation and metabolism
